MapMan bin: DNA damage response > base excision repair (BER) > DNA ligase (LIG1)
Species: Utricularia gibba
Database: MapMan bin assignment (PLAZA 5.0)
Identifier: 14.5.5
Parent bin: DNA damage response > base excision repair (BER)

Genes assigned to this bin (1):
- unitig_22.g5652
